# C1-metabolism;PS > photorespiration > hydroxypyruvate reductase

Organism: Chlamydomonas reinhardtii
Source: MapMan bin assignment (MapMan 3, JGI v5.5)

Genes assigned to this bin (1):
- CHLRE_16g689700v5 (uncharacterized protein)

Parent bin: C1-metabolism;PS > photorespiration
